Organism: Euzebya pacifica. Proteins placed by automatic annotation (unreviewed entries).

Sub-pathway: UDP from UMP (UMPK route)
Step 1 of 1: UMP kinase (EC 2.7.4.22). Genes: pyrH (DVS28_a3407, A0A346Y0T5)
  UMP + ATP = UDP + ADP [RHEA:24400]

Sub-pathway: CTP from UDP
Step 2 of 2: CTP synthase (glutamine hydrolyzing) (EC 6.3.4.2). Genes: pyrG (DVS28_a1881, A0A346XWG9)
  UTP + L-glutamine + ATP + H2O = CTP + L-glutamate + ADP + phosphate + 2 H(+) [RHEA:26426]
  UTP + NH4(+) + ATP = CTP + ADP + phosphate + 2 H(+) [RHEA:16597]
  L-glutamine + H2O = L-glutamate + NH4(+) [RHEA:15889]

Pathway: CTP biosynthesis via de novo pathway (pyrimidine metabolism) in Euzebya pacifica.
